L-homocysteine biosynthesis in Novosphingobium olei

Class: Amino-acid biosynthesis. Proteins placed by automatic annotation (unreviewed entries).

Sub-pathway: L-homocysteine from S-adenosyl-L-homocysteine
Step 1 of 1: adenosylhomocysteinase (EC 3.13.2.1). Genes: ahcY (HHL27_07080, A0A7Y0BNG1)
  S-adenosyl-L-homocysteine + H2O = L-homocysteine + adenosine [RHEA:21708]
